# Photosynthesis > photophosphorylation > photosystem I > LHC-I complex > component LHCa2

Organism: Digitaria exilis
Source: MapMan bin assignment (PLAZA 5.0)

Genes assigned to this bin (2):
- Dexi2A01G0031210
- Dexi2B01G0030080

Identifier: 1.1.4.1.2
Parent bin: Photosynthesis > photophosphorylation > photosystem I > LHC-I complex
